Glycolysis in Helicobacter ganmani

Class: Carbohydrate degradation. Proteins placed by automatic annotation (unreviewed entries).

Sub-pathway: D-glyceraldehyde 3-phosphate and glycerone phosphate from D-glucose
Step 2 of 4: glucose-6-phosphate isomerase (EC 5.3.1.9). Genes: pgi (CQA43_06895, A0A3D8IC35)
  alpha-D-glucose 6-phosphate = beta-D-fructose 6-phosphate [RHEA:11816]

Sub-pathway: D-glyceraldehyde 3-phosphate from glycerone phosphate
Step 1 of 1: triose-phosphate isomerase (EC 5.3.1.1). Genes: CQA43_04220 (A0A3D8IEM5)
  D-glyceraldehyde 3-phosphate = dihydroxyacetone phosphate [RHEA:18585]

Sub-pathway: pyruvate from D-glyceraldehyde 3-phosphate
Step 2 of 5: phosphoglycerate kinase (EC 2.7.2.3). Genes: pgk (CQA43_03375, A0A3D8IFC1)
  (2R)-3-phosphoglycerate + ATP = (2R)-3-phospho-glyceroyl phosphate + ADP [RHEA:14801]
Step 3 of 5: phosphoglycerate mutase (2,3-diphosphoglycerate-dependent) (EC 5.4.2.11); phosphoglycerate mutase (2,3-diphosphoglycerate-independent) (EC 5.4.2.12). Genes: gpmI (CQA43_04630, A0A3D8IFS3)
  (2R)-2-phosphoglycerate = (2R)-3-phosphoglycerate [RHEA:15901]
Step 4 of 5: phosphopyruvate hydratase (EC 4.2.1.11). Genes: eno (CQA43_06920, A0A3D8IAY9)
  (2R)-2-phosphoglycerate = phosphoenolpyruvate + H2O [RHEA:10164]
